Clusters of the STRING functional association network
Organism: Dictyostelium discoideum
Each line gives the genes, then the name.

cyp51, Sqle, fdfT, erg24, DDB0205620, DDB0205936, DDB_G0269788, cas1, ebp, AF308470 -> Steroid biosynthesis
cyp51, Sqle, fdfT, DDB0205936, cas1 -> Steroid biosynthesis
fadB, DDB0218361, DDB0190661, DDB_G0270946, fadA -> Unsaturated fatty acid biosynthetic process, and Fatty acid hydroxylase
hmgA, hmgB, hgsA, ggps1, DDB0184512, DDB0183890, DDB0187744, DDB_G0278823, mvd, DDB0216922, DDB_G0268742, mvk, hgsB, ipi, fps -> Terpenoid backbone biosynthesis
ggps1, mvd, DDB_G0268742, ipi, fps -> Geranyltranstransferase activity, and Isopentenyl diphosphate metabolic process
hmgA, hmgB, hgsA, DDB0184512, mvk, hgsB -> Isoprenoid biosynthetic process via mevalonate, and Hydroxymethylglutaryl-coenzyme A reductase
chdh, DDB0184532, DDB0184335, ak1, DDB0219640, DDB0189182, DDB0189107, DDB0189106, DDB0189096, DDB0188899, DDB0188651, DDB0188650, DDB0188649, DDB0188647, DDB0188607, DDB0188580, DDB0188487, DDB_G0288155, DDB0187546, ccbl, DDB0187194, acmsd, DDB0186928, DDB_G0286239, DDB0186785, DDB_G0285041, kynu, DDB0185703, DDB0185681, DDB0185493, kmo, haao, DDB0218384, DDB0205149, DDB0204287, DDB0205587, DDB0206431, DDB0205903, vacB, vacC, DDB0205442, DDB0218053, DDB_G0277679, DDB0216893, DDB0202872, DDB0190679, tdo, DDB0230058, DDB0202315, DDB0189721, DDB0189631, DDB_G0267852, DDB0189418, DDB0230059, DDB0167016, DDB0230057 -> Mixed, incl. Alpha/beta hydrolase fold, and Oxidoreductase activity, acting on paired donors, with incorporation or reduction of molecular oxygen, NAD(P)H as one donor, and incorporation of one atom of oxygen
DDB0184335, DDB0219640, DDB0189182, DDB0189106, DDB0189096, DDB0188651, DDB0188647, DDB0188607, DDB_G0288155, DDB0187546, ccbl, DDB0187194, acmsd, DDB0186928, DDB0186785, kynu, DDB0185703, DDB0185493, kmo, haao, DDB0218384, DDB0206431, DDB0205903, DDB0218053, DDB0216893, tdo, DDB_G0267852, DDB0167016 -> Mixed, incl. Protein of unknown function DUF4419, and Amine catabolic process
DDB0184335, DDB0219640, DDB0189182, DDB0189106, DDB0189096, DDB0188647, DDB_G0288155, DDB0187546, ccbl, DDB0187194, acmsd, DDB0186928, kynu, DDB0185703, DDB0185493, kmo, haao, DDB0218384, DDB0206431, DDB0218053, DDB0216893, tdo, DDB_G0267852 -> Mixed, incl. Amine catabolic process, and Alpha/beta hydrolase fold-3
DDB0184335, DDB0219640, DDB0189182, DDB0189106, DDB0187546, ccbl, DDB0187194, acmsd, DDB0186928, kynu, DDB0185703, DDB0185493, kmo, haao, DDB0218384, DDB0206431, tdo, DDB_G0267852 -> Mixed, incl. Amine catabolic process, and Alpha/beta hydrolase fold-3
DDB0219640, ccbl, acmsd, DDB0186928, kynu, DDB0185493, kmo, haao, tdo, DDB_G0267852 -> Amine catabolic process, and FAD binding domain
ccbl, acmsd, kynu, kmo, haao -> Anthranilate metabolic process, and Amidohydrolase
chdh, DDB0184532, DDB0189107, DDB0188899, DDB0188650, DDB0188649, DDB0188580, DDB0188487, DDB_G0286239, DDB_G0285041, DDB0185681, DDB0205149, DDB0204287, DDB0205587, vacB, vacC, DDB0205442, DDB_G0277679, DDB0202872, DDB0190679, DDB0230058, DDB0202315, DDB0189721, DDB0189631, DDB0189418, DDB0230059, DDB0230057 -> Mixed, incl. Alpha/beta hydrolase fold, and Flavin monooxygenase FMO
chdh, DDB0184532, DDB0188899, DDB_G0286239, DDB_G0285041, DDB0185681, DDB0205587, vacB, vacC, DDB0205442, DDB0202872, DDB0230058, DDB0202315, DDB0189721, DDB0189631, DDB0230059, DDB0230057 -> Alpha/beta hydrolase fold, and Phagocytosis, recognition
chdh, DDB_G0286239, DDB0185681, DDB0205442, DDB0202872 -> GMC oxidoreductase, and Alpha/beta hydrolase fold-1
DDB_G0285041, DDB0230058, DDB0202315, DDB0189631, DDB0230059, DDB0230057 -> Partial AB-hydrolase lipase domain, and Antibiotic biosynthesis monooxygenase
DDB0189107, DDB0188650, DDB0188580, DDB0204287, DDB_G0277679, DDB0190679, DDB0189418 -> Mixed, incl. Flavin monooxygenase FMO, and Serine aminopeptidase, S33
hemE, ppox, coq6, DDB0183885, DDB0183875, DDB0219665, cpox, hemH, abkA, DDB0187575, DDB_G0285095, hemD, abkD, hemC, DDB_G0284401, abkB, DDB_G0281589, coq2, coq7, fhkE, coq1, coq5, coq3, dynC, coq10-1, alad, abkC, DDB0202134, DDB0167125, coq9, DDB0167483 -> Quinone metabolic process, and Porphyrin biosynthesis
coq6, DDB0183885, DDB0183875, DDB0219665, abkA, DDB0187575, abkD, DDB_G0284401, abkB, coq2, coq7, coq1, coq5, coq3, dynC, coq10-1, abkC, DDB0202134, coq9, DDB0167483 -> Quinone metabolic process, and ABC1 atypical kinase-like domain
coq6, abkA, DDB0187575, abkB, coq2, coq7, coq1, coq5, coq3, dynC, coq10-1, abkC, DDB0202134, coq9 -> Ubiquinone biosynthesis, and ABC1 atypical kinase-like domain
coq6, abkA, coq2, coq7, coq1, coq5, coq3, coq9 -> Ubiquinone biosynthesis
hemE, ppox, cpox, hemH, hemD, hemC, alad -> Porphyrin biosynthesis
DDB_G0279353, DDB0219785, DDB0191955, DDB0191892, DDB0191700, DDB0219740, DDB0184113, DDB0184107, DDB0184005, DDB_G0291406, DDB0183796, DDB0189193, fkbp5, DDB0187490, DDB_G0287067, DDB0220601, DDB0186854, DDB0186803, DDB0218713, DDB0186460, DDB0185859, DDB0218577, DDB_G0284077, DDB_G0282787, DDB0204837, DDB0205154, DDB0204253, DDB0205607, DDB0215258, DDB0218221, DDB_G0280031, DDB0205754, DDB0205738, DDB0206174, DDB0205469, DDB0205355, DDB_G0276983, DDB0202654, DDB0217843, DDB_G0275215, DDB0217121, DDB0202692, DDB0201906, DDB_G0270690, DDB0216616, DDB0189944, DDB0216603, DDB0189876, DDB0216592, DDB0202138, DDB0168738, DDB0168267, DDB_G0276895, DDB0167213, DDB0167067, DDB0169223, DDB0167565 -> Mixed, incl. Calcineurin-like phosphoesterase, and Ankyrin repeat
DDB_G0270714, DDB_G0290721, DDB0187167, DDB0218862, DDB0202823 -> Acetyltransferase (GNAT) domain, and IucA / IucC family
catA, fah, DDB0229820, fahd2, DDB0191943, DDB_G0293122, gshB, sodE, mgst, DDB0187641, DDB0219255, DDB0187117, DDB0186988, DDB0186919, DDB_G0285969, alrD, alrF, oplah, gcsA, DDB0185999, hgd, gsta5, sodB, DDB0204670, DDB0204642, sodD, sodF, DDB_G0280881, gsta3, DDB0215290, DDB0215289, mai, DDB0218013, DDB0231480, dio3, DDB_G0274705, gsta2-1, DDB_G0273153, hpdl-1, DDB0190613, DDB0190525, catB, DDB_G0269418, gsta1, DDB_G0268562, sodA, DD3-3, hpd, DDB_G0276787, DDB0217804, PFP1, DDB0231434, DDB_G0271958, gsta4, fahd1, DDB0167606, DDB0231433, DDB_G0274223, gsr -> Mixed, incl. Glutathione metabolic process, and Reactive oxygen species metabolic process
fah, DDB0229820, fahd2, DDB_G0293122, gshB, mgst, DDB0187641, DDB0187117, oplah, gcsA, hgd, gsta5, DDB_G0280881, gsta3, DDB0215290, DDB0215289, mai, DDB0231480, DDB_G0274705, gsta2-1, DDB_G0273153, hpdl-1, gsta1, hpd, DDB0231434, DDB_G0271958, gsta4, fahd1, DDB0231433, gsr -> Glutathione metabolic process, and Tyrosine catabolism
DDB0229820, DDB_G0293122, gshB, mgst, DDB0187641, DDB0187117, oplah, gcsA, gsta5, gsta3, gsta2-1, gsta1, gsta4, DDB0231433, gsr -> Glutathione metabolism
DDB0229820, DDB_G0293122, mgst, DDB0187641, gsta5, gsta3, gsta2-1, gsta1, gsta4, DDB0231433 -> Glutathione S-transferase, N-terminal domain
DDB0229820, gsta5, gsta3, gsta4, DDB0231433 -> Synthesis of Prostaglandins (PG) and Thromboxanes (TX), and Glutathione S-transferase, C-terminal domain
fah, fahd2, hgd, DDB_G0280881, mai, DDB0231480, DDB_G0274705, hpdl-1, hpd, fahd1 -> Tyrosine catabolism, and Fumarylacetoacetase-like, C-terminal
DDB_G0279353, DDB0191955, DDB0191892, DDB0191700, DDB0219740, DDB0184113, DDB0184005, DDB_G0291406, DDB0183796, DDB0189193, fkbp5, DDB0187490, DDB_G0287067, DDB0220601, DDB0186854, DDB0186803, DDB0218713, DDB0186460, DDB0185859, DDB0218577, DDB_G0284077, DDB_G0282787, DDB0204837, DDB0205154, DDB0204253, DDB0205607, DDB0215258, DDB0218221, DDB_G0280031, DDB0205754, DDB0205738, DDB0206174, DDB0205469, DDB0205355, DDB_G0276983, DDB0202654, DDB0217843, DDB_G0275215, DDB0202692, DDB0201906, DDB_G0270690, DDB0189944, DDB0216603, DDB0189876, DDB0216592, DDB0168738, DDB0168267, DDB_G0276895, DDB0167213, DDB0167067, DDB0169223, DDB0167565 -> Mixed, incl. Calcineurin-like phosphoesterase, and Ankyrin repeat
fah, hgd, mai, hpd, fahd1 -> Tyrosine catabolism
catA, sodE, DDB0219255, DDB0186988, DDB0186919, DDB_G0285969, alrD, alrF, DDB0185999, sodB, sodD, sodF, DDB0218013, DDB0190525, catB, DDB_G0269418, DDB_G0268562, sodA, DD3-3, DDB_G0276787, DDB0217804, PFP1, DDB0167606 -> Mixed, incl. Superoxide dismutase, copper/zinc, binding site, and NADP-dependent oxidoreductase domain superfamily
catA, sodE, DDB0186988, DDB_G0285969, sodB, sodD, sodF, catB, DDB_G0269418, sodA, DD3-3, PFP1 -> Superoxide dismutase, copper/zinc, binding site, and DJ-1/PfpI
catA, sodE, DDB0186988, DDB_G0285969, sodB, catB, sodA -> Superoxide dismutase, copper/zinc, binding site, and Catalase activity
DDB_G0279353, DDB0191955, DDB0191892, DDB0191700, DDB0219740, DDB0184005, DDB0183796, DDB0189193, fkbp5, DDB0187490, DDB_G0287067, DDB0220601, DDB0186854, DDB0186803, DDB0218713, DDB0186460, DDB0185859, DDB0218577, DDB_G0284077, DDB0204837, DDB0205154, DDB0204253, DDB0205607, DDB0215258, DDB0218221, DDB_G0280031, DDB0205754, DDB0205738, DDB0206174, DDB0205469, DDB0205355, DDB0202654, DDB0217843, DDB_G0275215, DDB0202692, DDB0201906, DDB_G0270690, DDB0189944, DDB0189876, DDB0216592, DDB0168738, DDB0168267, DDB_G0276895, DDB0167213, DDB0167067, DDB0169223, DDB0167565 -> Calcineurin-like phosphoesterase, and Ankyrin repeat
DDB0219255, DDB0186919, alrD, alrF, DDB0218013, DDB0190525, DDB_G0268562, DDB_G0276787, DDB0217804, DDB0167606 -> NADP-dependent oxidoreductase domain superfamily, and Oxidoreductase, N-terminal domain
DDB0186919, alrD, alrF, DDB_G0268562, DDB0167606 -> NADP-dependent oxidoreductase domain superfamily
DDB_G0279353, DDB0191955, DDB0184005, DDB0183796, DDB0189193, fkbp5, DDB0187490, DDB0186854, DDB0186803, DDB0218713, DDB0186460, DDB0185859, DDB0218577, DDB_G0284077, DDB0204837, DDB0204253, DDB0205607, DDB0215258, DDB0218221, DDB_G0280031, DDB0205754, DDB0205738, DDB0206174, DDB0205469, DDB0205355, DDB0202654, DDB0217843, DDB_G0275215, DDB0202692, DDB0201906, DDB_G0270690, DDB0189944, DDB0189876, DDB0216592, DDB0168738, DDB0168267, DDB_G0276895, DDB0167213, DDB0167067, DDB0169223, DDB0167565 -> Calcineurin-like phosphoesterase, and Ankyrin repeat
DDB_G0276503, eapA, dgkA, pssA, DDB0184541, taz, DDB0183828, DDB0183825, dgat2, DDB0188793, abhd, pemtB, DDB0188248, DDB0187976, pldY, DDB0187110, DDB0218645, DDB_G0284687, DDB_G0284367, DDB_G0283951, DDB0185286, pldZ, pemtA, PSD2, DDB_G0282197, pldA, gk, pldB, DDB0205694, DDB0215301, captB, DDB0205522, pldC, DDB_G0277049, captC, DDB0203882, etnkB, DDB0217574, DDB0203270, captA, dgat1, pctA, DDB0190609, cdsA, DDB0190504, rcdP, DDB0202316, DDB0168507, DDB0169489, pgs1, etnkA, DDB_G0271516, DDB0168929, DDB_G0275547, captD, DDB0167086 -> Glycerophospholipid metabolism, and Acylglycerol O-acyltransferase activity
